MapMan bin: Vesicle trafficking
Species: Brassica rapa
Database: MapMan bin assignment (PLAZA 5.0)
Identifier: 22
Child terms with annotated genes: Vesicle trafficking > ER export trafficking (68); Vesicle trafficking > Golgi-ER retrograde trafficking (74); Vesicle trafficking > post-Golgi trafficking (500); Vesicle trafficking > endocytic trafficking (114); Vesicle trafficking > exocytic trafficking (79)

Vesicle trafficking > ER export trafficking (68):
- BraA09t37223Z
- BraA06t27644Z
- BraA10t45365Z
- BraA01t02642Z
- BraA05t22634Z
- BraA02t08211Z
- BraA09t37528Z
- BraA03t12305Z
- BraA08t34686Z
- BraA09t41735Z
- BraA09t41196Z
- BraA09t37732Z
- BraA05t21471Z
- BraA02t08630Z
- BraA01t04365Z
- BraA05t22837Z
- BraA05t22779Z
- BraA08t35545Z
- BraA09t35814Z
- BraA06t23805Z
- BraA08t34380Z
- BraA09t41619Z
- BraA05t22510Z
- BraA08t35385Z
- BraA09t37909Z
- BraA01t02931Z
- BraA01t04397Z
- BraA04t17815Z
- BraA05t22994Z
- BraA09t39510Z
- BraA03t10963Z
- BraA06t27374Z
- BraA08t35137Z
- BraA07t32021Z
- BraA03t12719Z
- BraA06t27208Z
- BraA01t02878Z
- BraA09t37620Z
- BraA06t25293Z
- BraA06t23471Z
- BraA07t31161Z
- BraA08t34805Z
- BraA02t08355Z
- BraA05t20457Z
- BraA08t32317Z
- BraA09t40921Z
- BraA08t35207Z
- BraA03t12687Z
- BraA09t36032Z
- BraA08t35359Z
- BraA09t37506Z
- BraA07t30269Z
- BraA06t24886Z
- BraA04t16486Z
- BraA03t12839Z
- BraA01t03358Z
- BraA01t04222Z
- BraA05t23192Z
- BraA06t23839Z
- BraA09t40920Z
- BraA01t00541Z
- BraA02t05876Z
- BraA06t27316Z
- BraA06t24108Z
- BraA03t13443Z
- BraA08t34951Z
- BraA03t10558Z
- BraA02t07577Z

Vesicle trafficking > Golgi-ER retrograde trafficking (74):
- BraA01t00056Z
- BraA01t00387Z
- BraA01t00632Z
- BraA01t01551Z
- BraA01t03872Z
- BraA01t04281Z
- BraA02t04830Z
- BraA02t04916Z
- BraA02t05109Z
- BraA02t06300Z
- BraA02t08770Z
- BraA03t09574Z
- BraA03t09873Z
- BraA03t10094Z
- BraA03t10204Z
- BraA03t11112Z
- BraA03t11189Z
- BraA03t12339Z
- BraA03t12754Z
- BraA03t13108Z
- BraA03t13334Z
- BraA03t13417Z
- BraA03t13529Z
- BraA03t14107Z
- BraA03t14527Z
- BraA03t14627Z
- BraA03t14777Z
- BraA03t15115Z
- BraA04t17264Z
- BraA04t17399Z
- BraA04t18166Z
- BraA05t19323Z
- BraA05t20212Z
- BraA05t20805Z
- BraA05t20889Z
- BraA05t21521Z
- BraA05t21710Z
- BraA05t21723Z
- BraA05t22714Z
- BraA06t23486Z
- BraA06t23751Z
- BraA06t25074Z
- BraA06t26437Z
- BraA06t27707Z
- BraA06t27709Z
- BraA07t28043Z
- BraA07t28251Z
- BraA07t28520Z
- BraA07t29212Z
- BraA07t30287Z
- BraA07t31074Z
- BraA07t31487Z
- BraA07t31853Z
- BraA08t32823Z
- BraA08t33181Z
- BraA08t33645Z
- BraA08t33822Z
- BraA08t34011Z
- BraA08t34308Z
- BraA08t34325Z
- BraA08t34468Z
- BraA09t37332Z
- BraA09t38583Z
- BraA09t38996Z
- BraA09t39101Z
- BraA09t39215Z
- BraA09t39732Z
- BraA09t41198Z
- BraA10t42999Z
- BraA10t43002Z
- BraA10t43007Z
- BraA10t43010Z
- BraA10t44342Z
- BraA10t45158Z

Vesicle trafficking > post-Golgi trafficking (500):
BraA01t00223Z, BraA01t00267Z, BraA01t00301Z, BraA01t00303Z, BraA01t00574Z, BraA01t00583Z, BraA01t00585Z, BraA01t00613Z, BraA01t00762Z, BraA01t00795Z, BraA01t00903Z, BraA01t00924Z, BraA01t00938Z, BraA01t00986Z, BraA01t01027Z, BraA01t01089Z, BraA01t01100Z, BraA01t01130Z, BraA01t01196Z, BraA01t01520Z, BraA01t01525Z, BraA01t01676Z, BraA01t01779Z, BraA01t01821Z, BraA01t01945Z,
BraA01t02048Z, BraA01t02084Z, BraA01t02217Z, BraA01t02392Z, BraA01t02565Z, BraA01t02610Z, BraA01t03032Z, BraA01t03087Z, BraA01t03219Z, BraA01t03570Z, BraA01t03645Z, BraA01t03672Z, BraA01t03713Z, BraA01t03750Z, BraA01t03877Z, BraA01t03927Z, BraA01t03933Z, BraA01t04025Z, BraA01t04026Z, BraA01t04027Z, BraA01t04164Z, BraA01t04199Z, BraA01t04283Z, BraA01t04354Z, BraA01t04381Z,
BraA01t04432Z, BraA01t04488Z, BraA01t04555Z, BraA01t04591Z, BraA02t04671Z, BraA02t04765Z, BraA02t04854Z, BraA02t04867Z, BraA02t04985Z, BraA02t05301Z, BraA02t05346Z, BraA02t05654Z, BraA02t05758Z, BraA02t05812Z, BraA02t05862Z, BraA02t05873Z, BraA02t05936Z, BraA02t06073Z, BraA02t06097Z, BraA02t06106Z, BraA02t06134Z, BraA02t06163Z, BraA02t06202Z, BraA02t06235Z, BraA02t06542Z,
BraA02t06650Z, BraA02t07132Z, BraA02t07297Z, BraA02t07959Z, BraA02t08036Z, BraA02t08053Z, BraA02t08060Z, BraA02t08105Z, BraA02t08141Z, BraA02t08186Z, BraA02t08191Z, BraA02t08233Z, BraA02t08553Z, BraA02t09091Z, BraA02t09123Z, BraA03t09407Z, BraA03t09440Z, BraA03t09502Z, BraA03t09605Z, BraA03t09611Z, BraA03t09666Z, BraA03t09700Z, BraA03t09762Z, BraA03t09791Z, BraA03t09838Z,
BraA03t09930Z, BraA03t10093Z, BraA03t10125Z, BraA03t10129Z, BraA03t10383Z, BraA03t10460Z, BraA03t10590Z, BraA03t10738Z, BraA03t10761Z, BraA03t10865Z, BraA03t10897Z, BraA03t10991Z, BraA03t11047Z, BraA03t11083Z, BraA03t11117Z, BraA03t11153Z, BraA03t11200Z, BraA03t11312Z, BraA03t11340Z, BraA03t11358Z, BraA03t11612Z, BraA03t11689Z, BraA03t11712Z, BraA03t11803Z, BraA03t11853Z,
BraA03t11860Z, BraA03t12061Z, BraA03t12070Z, BraA03t12084Z, BraA03t12207Z, BraA03t12213Z, BraA03t12461Z, BraA03t12729Z, BraA03t12732Z, BraA03t12854Z, BraA03t12865Z, BraA03t12886Z, BraA03t12890Z, BraA03t12907Z, BraA03t13061Z, BraA03t13067Z, BraA03t13169Z, BraA03t13202Z, BraA03t13244Z, BraA03t13497Z, BraA03t13499Z, BraA03t13516Z, BraA03t13659Z, BraA03t13804Z, BraA03t13986Z,
BraA03t14140Z, BraA03t14159Z, BraA03t14171Z, BraA03t14211Z, BraA03t14237Z, BraA03t14280Z, BraA03t14341Z, BraA03t14494Z, BraA03t14591Z, BraA03t14822Z, BraA03t15169Z, BraA03t15439Z, BraA03t15460Z, BraA03t15502Z, BraA03t15635Z, BraA03t15671Z, BraA04t15857Z, BraA04t15924Z, BraA04t16211Z, BraA04t16247Z, BraA04t16296Z, BraA04t16303Z, BraA04t16400Z, BraA04t16437Z, BraA04t16536Z,
BraA04t16889Z, BraA04t16890Z, BraA04t17150Z, BraA04t17283Z, BraA04t17517Z, BraA04t17559Z, BraA04t17688Z, BraA04t17869Z, BraA04t18020Z, BraA04t18022Z, BraA04t18047Z, BraA04t18112Z, BraA04t18172Z, BraA04t18179Z, BraA04t18180Z, BraA04t18306Z, BraA04t18344Z, BraA04t18496Z, BraA04t18738Z, BraA04t18802Z, BraA04t18832Z, BraA05t19005Z, BraA05t19065Z, BraA05t19348Z, BraA05t19368Z,
BraA05t19407Z, BraA05t19452Z, BraA05t19572Z, BraA05t19609Z, BraA05t19715Z, BraA05t19735Z, BraA05t19808Z, BraA05t19830Z, BraA05t19858Z, BraA05t19994Z, BraA05t20188Z, BraA05t20233Z, BraA05t20655Z, BraA05t20812Z, BraA05t20843Z, BraA05t20918Z, BraA05t20995Z, BraA05t21090Z, BraA05t21691Z, BraA05t21819Z, BraA05t21832Z, BraA05t21920Z, BraA05t21958Z, BraA05t21975Z, BraA05t22049Z,
BraA05t22062Z, BraA05t22150Z, BraA05t22270Z, BraA05t22377Z, BraA05t22512Z, BraA05t22551Z, BraA05t22591Z, BraA05t22608Z, BraA05t22702Z, BraA05t22718Z, BraA05t22870Z, BraA05t22949Z, BraA06t23223Z, BraA06t23250Z, BraA06t23409Z, BraA06t23434Z, BraA06t23544Z, BraA06t23566Z, BraA06t23732Z, BraA06t23763Z, BraA06t23772Z, BraA06t23777Z, BraA06t23842Z, BraA06t23908Z, BraA06t23958Z,
BraA06t23966Z, BraA06t23990Z, BraA06t24102Z, BraA06t24147Z, BraA06t24184Z, BraA06t24254Z, BraA06t24273Z, BraA06t24317Z, BraA06t24363Z, BraA06t24384Z, BraA06t24442Z, BraA06t24510Z, BraA06t24553Z, BraA06t24785Z, BraA06t24862Z, BraA06t24866Z, BraA06t25149Z, BraA06t25200Z, BraA06t25233Z, BraA06t25597Z, BraA06t25635Z, BraA06t25808Z, BraA06t26251Z, BraA06t26261Z, BraA06t26443Z,
BraA06t26479Z, BraA06t26857Z, BraA06t27033Z, BraA06t27301Z, BraA06t27371Z, BraA06t27390Z, BraA06t27428Z, BraA06t27439Z, BraA06t27448Z, BraA06t27505Z, BraA06t27548Z, BraA06t27708Z, BraA06t27765Z, BraA06t27780Z, BraA07t27791Z, BraA07t27820Z, BraA07t27842Z, BraA07t27852Z, BraA07t27892Z, BraA07t28040Z, BraA07t28078Z, BraA07t28155Z, BraA07t28323Z, BraA07t28449Z, BraA07t28556Z,
BraA07t28583Z, BraA07t28587Z, BraA07t28791Z, BraA07t28888Z, BraA07t28903Z, BraA07t28906Z, BraA07t29024Z, BraA07t29075Z, BraA07t29122Z, BraA07t29243Z, BraA07t29245Z, BraA07t29291Z, BraA07t29492Z, BraA07t29601Z, BraA07t29701Z, BraA07t29788Z, BraA07t29789Z, BraA07t29809Z, BraA07t29858Z, BraA07t29888Z, BraA07t29944Z, BraA07t29947Z, BraA07t30047Z, BraA07t30132Z, BraA07t30199Z,
BraA07t30279Z, BraA07t30337Z, BraA07t31077Z, BraA07t31323Z, BraA07t31380Z, BraA07t31500Z, BraA07t31615Z, BraA07t31629Z, BraA07t31809Z, BraA07t31971Z, BraA08t32059Z, BraA08t32269Z, BraA08t32365Z, BraA08t32435Z, BraA08t32521Z, BraA08t32524Z, BraA08t32654Z, BraA08t32775Z, BraA08t33086Z, BraA08t33106Z, BraA08t33127Z, BraA08t33275Z, BraA08t33303Z, BraA08t33359Z, BraA08t33478Z,
BraA08t33501Z, BraA08t33791Z, BraA08t33958Z, BraA08t34094Z, BraA08t34187Z, BraA08t34287Z, BraA08t34410Z, BraA08t34486Z, BraA08t34495Z, BraA08t34499Z, BraA08t34608Z, BraA08t34737Z, BraA08t34774Z, BraA08t34820Z, BraA08t34863Z, BraA08t34982Z, BraA08t34983Z, BraA08t35044Z, BraA08t35069Z, BraA08t35204Z, BraA08t35235Z, BraA08t35274Z, BraA08t35319Z, BraA08t35417Z, BraA08t35563Z,
BraA08t35572Z, BraA08t35574Z, BraA08t35603Z, BraA08t35646Z, BraA09t35770Z, BraA09t35809Z, BraA09t35823Z, BraA09t35857Z, BraA09t35910Z, BraA09t36035Z, BraA09t36285Z, BraA09t36541Z, BraA09t36548Z, BraA09t36667Z, BraA09t36693Z, BraA09t36905Z, BraA09t36912Z, BraA09t36935Z, BraA09t37352Z, BraA09t37376Z, BraA09t37519Z, BraA09t37587Z, BraA09t37760Z, BraA09t37846Z, BraA09t37893Z,
BraA09t37910Z, BraA09t37956Z, BraA09t38121Z, BraA09t38166Z, BraA09t38347Z, BraA09t38505Z, BraA09t38815Z, BraA09t38935Z, BraA09t38999Z, BraA09t39053Z, BraA09t39148Z, BraA09t39263Z, BraA09t39265Z, BraA09t39386Z, BraA09t39395Z, BraA09t39407Z, BraA09t39452Z, BraA09t39583Z, BraA09t39678Z, BraA09t39692Z, BraA09t39823Z, BraA09t40053Z, BraA09t40125Z, BraA09t40130Z, BraA09t40191Z,
BraA09t40235Z, BraA09t40237Z, BraA09t40257Z, BraA09t40294Z, BraA09t40361Z, BraA09t40369Z, BraA09t40539Z, BraA09t40619Z, BraA09t40652Z, BraA09t40656Z, BraA09t40774Z, BraA09t40785Z, BraA09t40968Z, BraA09t41007Z, BraA09t41160Z, BraA09t41183Z, BraA09t41249Z, BraA09t41259Z, BraA09t41393Z, BraA09t41439Z, BraA09t41470Z, BraA09t41479Z, BraA09t41485Z, BraA09t41517Z, BraA09t41627Z,
BraA09t41771Z, BraA09t41799Z, BraA09t41829Z, BraA09t41856Z, BraA09t41983Z, BraA09t42034Z, BraA09t42061Z, BraA09t42102Z, BraA09t42175Z, BraA09t42272Z, BraA09t42281Z, BraA10t42346Z, BraA10t42444Z, BraA10t42589Z, BraA10t42598Z, BraA10t42629Z, BraA10t42859Z, BraA10t42887Z, BraA10t43030Z, BraA10t43130Z, BraA10t43193Z, BraA10t43256Z, BraA10t43261Z, BraA10t43449Z, BraA10t43546Z,
BraA10t43547Z, BraA10t43568Z, BraA10t43618Z, BraA10t43720Z, BraA10t43789Z, BraA10t43900Z, BraA10t44084Z, BraA10t44288Z, BraA10t44300Z, BraA10t44344Z, BraA10t44553Z, BraA10t44713Z, BraA10t44715Z, BraA10t44722Z, BraA10t44775Z, BraA10t44782Z, BraA10t44828Z, BraA10t44841Z, BraA10t44915Z, BraA10t45114Z, BraA10t45124Z, BraA10t45288Z, BraSC36t46035Z, BraSC79t46673Z, BraSC90t46705Z

Vesicle trafficking > endocytic trafficking (114):
BraA03t14938Z, BraA06t25670Z, BraA01t02051Z, BraA10t42754Z, BraA01t00810Z, BraA07t30459Z, BraA03t14314Z, BraA03t09917Z, BraA02t08947Z, BraA10t44294Z, BraA08t34341Z, BraA02t08025Z, BraA10t43188Z, BraA06t26742Z, BraA01t00527Z, BraA01t00832Z, BraA06t23646Z, BraA01t02050Z, BraA08t34886Z, BraA07t29255Z, BraA06t25975Z, BraA01t01775Z, BraA09t42041Z, BraA01t00280Z, BraA06t24038Z,
BraA03t15199Z, BraA03t14772Z, BraA01t01855Z, BraA08t33491Z, BraA01t02830Z, BraA03t10407Z, BraA01t01755Z, BraA01t00567Z, BraA09t38232Z, BraA02t09213Z, BraA03t09558Z, BraA08t35158Z, BraA06t23406Z, BraA07t30637Z, BraA03t14059Z, BraA09t39896Z, BraA01t03908Z, BraA03t13612Z, BraA07t29826Z, BraA03t12916Z, BraA08t35516Z, BraA02t09282Z, BraA08t33744Z, BraA03t11863Z, BraA03t09399Z,
BraA06t23737Z, BraA05t21739Z, BraA09t41663Z, BraA07t31817Z, BraA01t01230Z, BraA07t28112Z, BraA05t19733Z, BraA04t16331Z, BraA07t27889Z, BraA06t25064Z, BraA09t41528Z, BraA08t34128Z, BraA06t27224Z, BraA09t37723Z, BraA03t13588Z, BraA06t27581Z, BraA10t44845Z, BraA02t06880Z, BraA01t01049Z, BraA10t43641Z, BraA09t36907Z, BraA09t37945Z, BraA06t24840Z, BraA01t01511Z, BraA06t25999Z,
BraA07t29037Z, BraA02t05195Z, BraA10t45066Z, BraA10t45165Z, BraA03t09667Z, BraA03t10131Z, BraA02t07064Z, BraA06t23429Z, BraA10t43883Z, BraA02t06165Z, BraA07t31782Z, BraA06t24294Z, BraA01t04330Z, BraA07t27904Z, BraA05t22215Z, BraA08t33634Z, BraA09t41661Z, BraA06t23624Z, BraA09t38152Z, BraA10t42514Z, BraA07t31675Z, BraA01t03536Z, BraA06t26101Z, BraA03t12830Z, BraA01t00370Z,
BraA01t01150Z, BraA02t05701Z, BraA08t32470Z, BraA10t42753Z, BraA05t20809Z, BraA07t29546Z, BraA08t32849Z, BraA05t19876Z, BraA10t44937Z, BraA09t36127Z, BraA07t32052Z, BraA07t31455Z, BraA08t33462Z, BraA06t23946Z

Vesicle trafficking > exocytic trafficking (79):
BraA10t44609Z, BraA06t23442Z, BraA06t23606Z, BraA08t33819Z, BraA07t30658Z, BraA08t35326Z, BraA05t22668Z, BraA08t32175Z, BraA10t43780Z, BraA03t10465Z, BraA07t27784Z, BraA03t10535Z, BraA03t12765Z, BraA03t09896Z, BraA08t32936Z, BraA01t00734Z, BraA08t35629Z, BraA02t08660Z, BraA10t45287Z, BraA05t19664Z, BraA10t42816Z, BraA05t22732Z, BraA02t05200Z, BraA08t35379Z, BraA04t17740Z,
BraA09t37320Z, BraA03t09964Z, BraA09t40404Z, BraA05t19665Z, BraSC132t45514Z, BraA09t40270Z, BraA07t30471Z, BraA10t44508Z, BraA08t35375Z, BraA06t23696Z, BraA02t06345Z, BraA08t35314Z, BraA02t05845Z, BraA02t05772Z, BraA06t23986Z, BraA10t44568Z, BraSC37t46132Z, BraA02t04766Z, BraA05t19957Z, BraA04t16186Z, BraA09t42164Z, BraA07t27939Z, BraA05t22669Z, BraA03t13795Z, BraA03t12582Z,
BraA05t21416Z, BraA04t18455Z, BraA10t42478Z, BraA01t01587Z, BraA01t03142Z, BraA02t07454Z, BraA10t44557Z, BraA07t30693Z, BraA05t22345Z, BraA05t22995Z, BraA02t06254Z, BraSC35t45968Z, BraA10t42896Z, BraA03t09922Z, BraA06t23816Z, BraA06t26902Z, BraA07t27938Z, BraA01t04258Z, BraA05t20852Z, BraA03t12817Z, BraA07t29621Z, BraA09t39874Z, BraA07t31362Z, BraA01t04296Z, BraA07t29362Z,
BraA01t00628Z, BraA05t19663Z, BraA08t33893Z, BraA09t35836Z
